LPS lipid A biosynthesis in Desulfoprunum benzoelyticum

Class: Bacterial outer membrane biogenesis. Proteins placed by automatic annotation (unreviewed entries).

Member: UDP-3-O-(3-hydroxymyristoyl)glucosamine N-acyltransferase (EC 2.3.1.191). Genes: lpxD (HNQ81_000354, A0A840UJX9)
  a UDP-3-O-[(3R)-3-hydroxyacyl]-alpha-D-glucosamine + a (3R)-hydroxyacyl-[ACP] = a UDP-2-N,3-O-bis[(3R)-3-hydroxyacyl]-alpha-D-glucosamine + holo-[ACP] + H(+) [RHEA:53836]
Member: lipid-A-disaccharide synthase (EC 2.4.1.182). Genes: lpxB (HNQ81_000188, A0A840UZT5)
  a lipid X + a UDP-2-N,3-O-bis[(3R)-3-hydroxyacyl]-alpha-D-glucosamine = a lipid A disaccharide + UDP + H(+) [RHEA:67828]
